Phosphatidylethanolamine biosynthesis in Illadopsis cleaveri

Class: Phospholipid metabolism. Proteins placed by automatic annotation (unreviewed entries).

Other members. Genes: Pcyt2 (ILLCLE_R11836, A0A7L1CCW9), Pisd (ILLCLE_R03973, A0A7L1CEI8)
